Cysteine Metabolism in Fulvimarina manganoxydans CGMCC 1 10972
Subsystem of EMBL GEMs Fulvimarina manganoxydans CGMCC 1 10972, a genome-scale metabolic model of Fulvimarina manganoxydans CGMCC 1 10972. It holds 9 reactions and 16 genes.
The model file names no subsystems; reactions are grouped by the subsystem or pathway that their identifiers have in BiGG, VMH, KEGG or MetaCyc, so a group may be only a fragment of its pathway.

1. Alanyl aminopeptidase (cys-gly), EC 3.4.13.18
   Cys-Gly + H2O -> L-Cysteine + Glycine  (cytosol)
   Genes: WP_084408096.1 or WP_084408755.1 or WP_084408904.1

2. Cysteine synthase  Thiosulfate, EC 2.5.1.47, 2.5.1.49, 4.2.99.8
   O-Acetyl-L-serine + Reduced thioredoxin + Thiosulfate <-> Acetate + L-Cysteine + H+ + Sulfite + Oxidized thioredoxin  (cytosol)
   Genes: WP_084411185.1

3. Cysteine Desulfhydrase, EC 4.4.1.8
   L-Cysteine + H2O -> Hydrogen sulfide + Ammonium + Pyruvate  (cytosol)
   Genes: WP_084408493.1 or WP_084411702.1

4. Cysteine synthase, EC 2.5.1.65
   O-Acetyl-L-serine + Hydrogen sulfide -> Acetate + L-Cysteine + H+  (cytosol)
   Genes: WP_084410246.1 or WP_084411185.1 or WP_084411935.1

5. Cysteine synthase, EC 2.5.1.47, 2.5.1.65
   O-Acetyl-L-serine + Hydrogen sulfide -> Acetate + L-Cysteine  (cytosol)
   Genes: WP_084411185.1

6. 3',5'-bisphosphate nucleotidase, EC 3.1.3.7
   H2O + Adenosine 3',5'-bisphosphate -> AMP + Phosphate  (cytosol)
   Genes: WP_084408088.1 or WP_084408365.1

7. Sulfate adenyltransferase, EC 2.7.7.4
   ATP + GTP + H2O + Sulfate -> Adenosine 5'-phosphosulfate + GDP + Phosphate + Diphosphate  (cytosol)
   Genes: WP_084409335.1 or (WP_084409718.1 and WP_084409719.1)

8. Serine O-acetyltransferase, EC 2.3.1.30
   Acetyl-CoA + L-Serine <-> O-Acetyl-L-serine + CoA  (cytosol)
   Genes: WP_084411862.1 or WP_084411887.1

9. O-acetyl-L-serine sulfhydrylase, EC 2.5.1.47
   O-Acetyl-L-serine + Thiosulfate -> Acetate + S-Sulfo-L-cysteine  (cytosol)
   Genes: WP_084408251.1 or WP_084411185.1